# Pantothenate and CoA biosynthesis - Fusarium oxysporum
KEGG pathway fox00770
Organism: Fusarium oxysporum (Eukaryotes > Fungi > Ascomycetes > Sordariomycetes)
Projected from a reference pathway through KEGG orthologs, so not all of it need apply to this organism.
Class: Metabolism > Metabolism of cofactors and vitamins

## Pantothenate biosynthesis, valine/L-aspartate => pantothenate (module M00119, partly present)
Step 1: L-Valine <=> 3-Methyl-2-oxobutanoic acid. L-Valine + 2-Oxoglutarate <=> 3-Methyl-2-oxobutanoic acid + L-Glutamate (R01214, EC 2.6.1.42). Catalysed by branched-chain amino acid aminotransferase: FOXG_06208, FOXG_08699, FOXG_11975, FOXG_13660, FOXG_15207.
Step 2: 3-Methyl-2-oxobutanoic acid => 2-Dehydropantoate. 5,10-Methylenetetrahydrofolate + 3-Methyl-2-oxobutanoic acid + H2O <=> Tetrahydrofolate + 2-Dehydropantoate (R01226, EC 2.1.2.11). Catalysed by 3-methyl-2-oxobutanoate hydroxymethyltransferase: FOXG_05929.
Step 3: 2-Dehydropantoate <=> (R)-Pantoate. (R)-Pantoate + NADP+ <=> 2-Dehydropantoate + NADPH + H+ (R02472, EC 1.1.1.169). Catalysed by 2-dehydropantoate 2-reductase: FOXG_03425, FOXG_10568, FOXG_10768, FOXG_11846.
Step 4: New starting compound: L-Aspartate => beta-Alanine. Reaction R00489. No gene is listed for this step.
Step 5: (R)-Pantoate + beta-Alanine => Pantothenate. ATP + (R)-Pantoate + beta-Alanine <=> AMP + Diphosphate + Pantothenate (R02473, EC 6.3.2.1). Catalysed by pantoate--beta-alanine ligase: FOXG_11445.

## Coenzyme A biosynthesis, pantothenate => CoA (module M00120, partly present)
Step 1: Pantothenate => D-4'-Phosphopantothenate. ATP + Pantothenate <=> ADP + D-4'-Phosphopantothenate (R03018, EC 2.7.1.33). Catalysed by type II pantothenate kinase: FOXG_03120, FOXG_03862.
Step 2: D-4'-Phosphopantothenate => (R)-4'-Phosphopantothenoyl-L-cysteine. ATP + D-4'-Phosphopantothenate + L-Cysteine <=> AMP + Diphosphate + (R)-4'-Phosphopantothenoyl-L-cysteine (R04230, EC 6.3.2.51). Catalysed by phosphopantothenate---cysteine ligase (ATP): FOXG_02990.
Step 3: (R)-4'-Phosphopantothenoyl-L-cysteine => Pantetheine 4'-phosphate. (R)-4'-Phosphopantothenoyl-L-cysteine <=> Pantetheine 4'-phosphate + CO2 (R03269, EC 4.1.1.36). Catalysed by phosphopantothenoylcysteine decarboxylase: FOXG_13662.
Step 4: Pantetheine 4'-phosphate <=> Dephospho-CoA. Reaction R03035. No gene is listed for this step.
Step 5: Dephospho-CoA => CoA. ATP + Dephospho-CoA <=> ADP + CoA (R00130, EC 2.7.1.24). Catalysed by dephospho-CoA kinase: FOXG_09309.

## Further reactions
  3-Aminopropanal => beta-Alanine. 3-Aminopropanal + NAD+ + H2O <=> beta-Alanine + NADH + H+ (R00904, EC 1.2.1.3). Catalysed by aldehyde dehydrogenase (NAD+): FOXG_00928, FOXG_01338, FOXG_03898, FOXG_04303, FOXG_07417, FOXG_07463, FOXG_08998, FOXG_10011, FOXG_10755, FOXG_11443, FOXG_16962, FOXG_16973, FOXG_17238.
  Pyruvate => (S)-2-Acetolactate. (S)-2-Acetolactate + CO2 <=> 2 Pyruvate (R00226, EC 2.2.1.6). Catalysed by acetolactate synthase I/II/III large subunit: FOXG_11556; acetolactate synthase I/III small subunit: FOXG_08032.
  (S)-2-Acetolactate => (R)-2,3-Dihydroxy-3-methylbutanoate. (R)-2,3-Dihydroxy-3-methylbutanoate + NADP+ <=> (S)-2-Acetolactate + NADPH + H+ (R04439, EC 1.1.1.86). Catalysed by ketol-acid reductoisomerase: FOXG_05288.
  (R)-2,3-Dihydroxy-3-methylbutanoate => 3-Methyl-2-oxobutanoic acid. (R)-2,3-Dihydroxy-3-methylbutanoate <=> 3-Methyl-2-oxobutanoic acid + H2O (R04441, EC 4.2.1.9). Catalysed by dihydroxy-acid dehydratase: FOXG_04395, FOXG_10328, FOXG_17230.
  Pantetheine => Pantetheine 4'-phosphate. ATP + Pantetheine <=> ADP + Pantetheine 4'-phosphate (R02971, EC 2.7.1.33). Catalysed by type II pantothenate kinase: FOXG_03120, FOXG_03862.
  N-((R)-Pantothenoyl)-L-cysteine => (R)-4'-Phosphopantothenoyl-L-cysteine. ATP + N-((R)-Pantothenoyl)-L-cysteine <=> ADP + (R)-4'-Phosphopantothenoyl-L-cysteine (R04391, EC 2.7.1.33). Catalysed by type II pantothenate kinase: FOXG_03120, FOXG_03862.

## Modules complete in this genome
  Valine/isoleucine biosynthesis, pyruvate => valine / 2-oxobutanoate => isoleucine (M00019)
